Pyruvate metabolism - Komagataeibacter xylinus
KEGG pathway gxl00620
Organism: Komagataeibacter xylinus (Prokaryotes > Bacteria > Alphaproteobacteria > Komagataeibacter)
Genes are placed on KEGG's reference pathway by orthology. The organism may not use every step.
Class: Metabolism > Carbohydrate metabolism

Pyruvate oxidation, pyruvate => acetyl-CoA (module M00307, complete in this genome):
Step 1: Pyruvate + Thiamin diphosphate => 2-(alpha-Hydroxyethyl)thiamine diphosphate. Pyruvate + Thiamin diphosphate <=> 2-(alpha-Hydroxyethyl)thiamine diphosphate + CO2 (R00014, EC 1.2.4.1). Catalysed by pyruvate dehydrogenase E1 component subunit alpha: H845_1901; pyruvate dehydrogenase E1 component subunit beta: H845_1900.
Step 2: 2-(alpha-Hydroxyethyl)thiamine diphosphate + Enzyme N6-(lipoyl)lysine <=> [Dihydrolipoyllysine-residue acetyltransferase] S-acetyldihydrolipoyllysine + Thiamin diphosphate (R03270, EC 1.2.4.1). Catalysed by pyruvate dehydrogenase E1 component subunit alpha: H845_1901; pyruvate dehydrogenase E1 component subunit beta: H845_1900.
Step 3: [Dihydrolipoyllysine-residue acetyltransferase] S-acetyldihydrolipoyllysine <=> Acetyl-CoA + Enzyme N6-(dihydrolipoyl)lysine. Acetyl-CoA + Enzyme N6-(dihydrolipoyl)lysine <=> CoA + [Dihydrolipoyllysine-residue acetyltransferase] S-acetyldihydrolipoyllysine (R02569, EC 2.3.1.12). Catalysed by pyruvate dehydrogenase E2 component (dihydrolipoyllysine-residue acetyltransferase): H845_1899, H845_804.
Alternative to steps 1-3: Pyruvate => Acetyl-CoA. Pyruvate + CoA + NAD+ <=> Acetyl-CoA + CO2 + NADH + H+ (R00209, EC 1.2.1.104). Catalysed by pyruvate dehydrogenase E1 component subunit alpha: H845_1901; pyruvate dehydrogenase E1 component subunit beta: H845_1900; dihydrolipoyl dehydrogenase: H845_1898, H845_3001; pyruvate dehydrogenase E2 component (dihydrolipoyllysine-residue acetyltransferase): H845_1899, H845_804.
Step 4: Enzyme N6-(dihydrolipoyl)lysine <=> Enzyme N6-(lipoyl)lysine. Enzyme N6-(dihydrolipoyl)lysine + NAD+ <=> Enzyme N6-(lipoyl)lysine + NADH + H+ (R07618, EC 1.8.1.4). Catalysed by dihydrolipoyl dehydrogenase: H845_1898, H845_3001.

CAM (Crassulacean acid metabolism), light (module M00169, complete in this genome):
Step 1: (S)-Malate <=> Pyruvate + CO2. (S)-Malate + NADP+ <=> Pyruvate + CO2 + NADPH + H+ (R00216, EC 1.1.1.40). Catalysed by malate dehydrogenase (oxaloacetate-decarboxylating)(NADP+): H845_3372.
Step 2: Pyruvate <=> Phosphoenolpyruvate. ATP + Pyruvate + Orthophosphate <=> AMP + Phosphoenolpyruvate + Diphosphate (R00206, EC 2.7.9.1). Catalysed by pyruvate, orthophosphate dikinase: H845_2319.

Further reactions:
Phosphoenolpyruvate => Oxaloacetate. Orthophosphate + Oxaloacetate <=> H2O + Phosphoenolpyruvate + CO2 (R00345, EC 4.1.1.31). Catalysed by phosphoenolpyruvate carboxylase: H845_2067.
Acetyl phosphate <=> Acetate. ATP + Acetate <=> ADP + Acetyl phosphate (R00315, EC 2.7.2.1). Catalysed by acetate kinase: H845_1.
Phosphoenolpyruvate => Pyruvate. ATP + Pyruvate <=> ADP + Phosphoenolpyruvate (R00200, EC 2.7.1.40). Catalysed by pyruvate kinase: H845_3221.
Acetate <=> Acetyl adenylate. ATP + Acetate <=> Diphosphate + Acetyl adenylate (R00316, EC 6.2.1.1). Catalysed by acetyl-CoA synthetase: H845_1606.
Acetyl adenylate <=> Acetyl-CoA. Acetyl adenylate + CoA <=> AMP + Acetyl-CoA (R00236, EC 6.2.1.1). Catalysed by acetyl-CoA synthetase: H845_1606.
(S)-Malate <=> Pyruvate. (S)-Malate + NAD+ <=> Pyruvate + CO2 + NADH + H+ (R00214, EC 1.1.1.38). Catalysed by malate dehydrogenase (oxaloacetate-decarboxylating): H845_1228.
Pyruvate => Acetate. Pyruvate + Ubiquinone + H2O <=> Acetate + Ubiquinol + CO2 (R03145, EC 1.2.5.1). Catalysed by pyruvate dehydrogenase (quinone): H845_3506.
Acetate <=> Acetyl-CoA. Succinyl-CoA + Acetate <=> Acetyl-CoA + Succinate (R10343, EC 2.8.3.18). Catalysed by succinyl-CoA:acetate CoA-transferase: H845_1800.
Acetyl-CoA => Malonyl-CoA. ATP + Acetyl-CoA + HCO3- <=> ADP + Orthophosphate + Malonyl-CoA (R00742, EC 6.4.1.2). Catalysed by acetyl-CoA carboxylase, biotin carboxylase subunit: H845_3060, H845_1435; acetyl-CoA carboxylase carboxyl transferase subunit alpha: H845_499; acetyl-CoA carboxylase carboxyl transferase subunit beta: H845_3126; acetyl-CoA carboxylase biotin carboxyl carrier protein: H845_3059, H845_1434, H845_1436.
Acetyl-CoA => alpha-Isopropylmalate. alpha-Isopropylmalate + CoA <=> Acetyl-CoA + 3-Methyl-2-oxobutanoic acid + H2O (R01213, EC 2.3.3.13). Catalysed by 2-isopropylmalate synthase: H845_364.
Pyruvate <=> (R)-Lactate. (R)-Lactate + Quinone <=> Pyruvate + Hydroquinone (R11591, EC 1.1.5.12). Catalysed by D-lactate dehydrogenase (quinone): H845_2637, H845_125.
(R)-Lactate => Pyruvate. (R)-Lactate + 2 Ferricytochrome c <=> Pyruvate + 2 Ferrocytochrome c + 2 H+ (R00197, EC 1.1.2.4). Catalysed by D-lactate dehydrogenase (cytochrome): H845_1273, H845_1151.
(R)-Lactate <=> Pyruvate. (R)-Lactate + NAD+ <=> Pyruvate + NADH + H+ (R00704, EC 1.1.1.28). Catalysed by D-lactate dehydrogenase (quinone): H845_2637, H845_125.
Phosphoenolpyruvate => Pyruvate. Nucleoside triphosphate + Pyruvate <=> NDP + Phosphoenolpyruvate (R02320, EC 2.7.1.40). Catalysed by pyruvate kinase: H845_3221.
(S)-Malate <=> Fumarate. (S)-Malate <=> Fumarate + H2O (R01082, EC 4.2.1.2). Catalysed by fumarate hydratase, class I: H845_2936; fumarate hydratase, class II: H845_171.
(S)-Malate <=> Oxaloacetate. (S)-Malate + FAD <=> Oxaloacetate + FADH2 (R01257, EC 1.1.5.4). Catalysed by malate dehydrogenase (quinone): H845_512.
Acetaldehyde <=> Acetate. Acetaldehyde + NAD+ + H2O <=> Acetate + NADH + H+ (R00710, EC 1.2.1.3). Catalysed by aldehyde dehydrogenase (NAD+): H845_1157.
Acetaldehyde <=> Acetate. Acetaldehyde + NADP+ + H2O <=> Acetate + NADPH + H+ (R00711, EC 1.2.1.-). Catalysed by aldehyde dehydrogenase: H845_1253.
Ethanol <=> Acetaldehyde. Ethanol + NAD+ <=> Acetaldehyde + NADH + H+ (R00754, EC 1.1.1.1). Catalysed by S-(hydroxymethyl)glutathione dehydrogenase / alcohol dehydrogenase: H845_3481, H845_1787; alcohol dehydrogenase, propanol-preferring: H845_2836, H845_1872.
(R)-S-Lactoylglutathione => (R)-Lactate. (R)-S-Lactoylglutathione + H2O <=> Glutathione + (R)-Lactate (R01736, EC 3.1.2.6). Catalysed by hydroxyacylglutathione hydrolase: H845_2143, H845_2787.
(R)-Lactaldehyde <=> Methylglyoxal. (R)-Lactaldehyde + NAD+ <=> Methylglyoxal + NADH + H+ (R02527, EC 1.1.1.79). Catalysed by glyoxylate/hydroxypyruvate reductase: H845_837.
(R)-S-Lactoylglutathione <=> Methylglyoxal. (R)-S-Lactoylglutathione <=> Glutathione + Methylglyoxal (R02530, EC 4.4.1.5). Catalysed by lactoylglutathione lyase: H845_533, H845_396.
Ethanol => Acetaldehyde. Ethanol + Ubiquinone <=> Acetaldehyde + Ubiquinol (R09479, EC 1.1.5.5). Catalysed by alcohol dehydrogenase (quinone), dehydrogenase subunit: H845_604, H845_1126; alcohol dehydrogenase (quinone), cytochrome c subunit: H845_603, H845_2297.

Compounds on the reference map, across all species:
Pyruvate; Acetyl-CoA; Acetate; Oxaloacetate; Succinate; Formate; Thiamin diphosphate; Phosphoenolpyruvate; Malonyl-CoA; Acetaldehyde; Fumarate; (S)-Malate; (S)-Lactate; Acetyl phosphate; (R)-Lactate; Acetoacetyl-CoA; (S)-Lactaldehyde; Ethanol; Methylglyoxal; (R)-Lactaldehyde; (R)-2-Hydroxybutane-1,2,4-tricarboxylate; (R)-2-Ethylmalate; alpha-Isopropylmalate; Acetylenedicarboxylate; (R)-S-Lactoylglutathione; 2-Hydroxyethylenedicarboxylate; 2-(alpha-Hydroxyethyl)thiamine diphosphate; Acetyl adenylate; 2-Propylmalate; Enzyme N6-(lipoyl)lysine; Enzyme N6-(dihydrolipoyl)lysine; [Dihydrolipoyllysine-residue acetyltransferase] S-acetyldihydrolipoyllysine

Modules complete in this genome:
Pyruvate oxidation, pyruvate => acetyl-CoA (M00307)
CAM (Crassulacean acid metabolism), light (M00169)

Related pathways:
Glycolysis / Gluconeogenesis; Citrate cycle (TCA cycle); Fatty acid biosynthesis; Alanine, aspartate and glutamate metabolism; Glycine, serine and threonine metabolism; Valine, leucine and isoleucine biosynthesis; Lysine biosynthesis; Glyoxylate and dicarboxylate metabolism; Propanoate metabolism; Butanoate metabolism; Nicotinate and nicotinamide metabolism
